Methane metabolism in Geobacillus sp. (strain Y4.1MC1)
Subsystem of Path2Models BMID000000140751, a genome-scale metabolic model of Geobacillus sp. (strain Y4.1MC1). It holds 30 reactions and 81 genes.
The model assigns no subsystems; reactions are grouped by the KEGG pathway of their KEGG reaction, so a group may be only a fragment of its pathway. Arrows are two-way because the pipeline did not curate directions.

1. D-fructose-1,6-bisphosphate D-glyceraldehyde-3-phosphate-lyase (glycerone-phosphate-forming), EC 4.1.2.13
   D-fructofuranose 1,6-bisphosphate(4-) <=> D-glyceraldehyde 3-phosphate + glycerone phosphate  (intracellular)
   Genes: GY4MC1_2169 or GY4MC1_3729 or MetaCyc_GHT2_3847_MONOMER
   KEGG R01068, R01070

2. ATP:glycerone phosphotransferase, EC 2.7.1.29
   H(+) + ADP + glycerone phosphate <=> ATP + glycerone  (intracellular)
   Genes: GY4MC1_2540 or GY4MC1_2541 or MetaCyc_GHT2_2617_MONOMER or MetaCyc_GHT2_2618_MONOMER
   KEGG R01011

3. ATP:D-fructose-6-phosphate 1-phosphotransferase, EC 2.7.1.11
   H(+) + D-fructofuranose 1,6-bisphosphate(4-) + ADP <=> ATP + beta-D-fructofuranose 6-phosphate(2-)  (intracellular)
   Genes: GY4MC1_0828 or GY4MC1_2539 or GY4MC1_3726 or MetaCyc_GHT2_888_MONOMER
   KEGG R00756, R04779

4. D-Fructose-1,6-bisphosphate 1-phosphohydrolase, EC 3.1.3.11
   H2O + D-fructofuranose 1,6-bisphosphate(4-) <=> beta-D-fructofuranose 6-phosphate(2-) + phosphate  (intracellular)
   Genes: GY4MC1_2539 or GY4MC1_3726 or GY4MC1_0828 or MetaCyc_GHT2_2616_MONOMER or MetaCyc_GHT2_3844_MONOMER
   KEGG R00762, R04780

5. D-arabino-hex-3-ulose-6-phosphate isomerase, EC 5.3.1.27
   beta-D-fructofuranose 6-phosphate(2-) <=> D-arabino-hex-3-ulose 6-phosphate(2-)  (intracellular)
   Genes: GY4MC1_3094 or MetaCyc_GHT2_3169_MONOMER
   KEGG R05339, R09780

6. D-arabino-hex-3-ulose-6-phosphate formaldehyde-lyase (D-ribulose-5-phosphate-forming), EC 4.1.2.-, 4.1.2.43
   D-ribulose 5-phosphate(2-) + formaldehyde <=> D-arabino-hex-3-ulose 6-phosphate(2-)  (intracellular)
   Genes: GY4MC1_3093 or MetaCyc_GHT2_3168_MONOMER
   KEGG R05338

7. 3-Phosphoserine:2-oxoglutarate aminotransferase, EC 2.6.1.52
   2-oxoglutarate + O-phospho-L-serine <=> 3-phospho-hydroxypyruvate + L-glutamate  (intracellular)
   Genes: GY4MC1_3159 or MetaCyc_GHT2_3234_MONOMER
   KEGG R04173

8. 3-Phospho-D-glycerate:NAD+ 2-oxidoreductase, EC 1.1.1.95
   H(+) + NADH(2-) + 3-phospho-hydroxypyruvate <=> 3-phospho-D-glycerate + NAD(+)  (intracellular)
   Genes: GY4MC1_1305 or MetaCyc_GHT2_1367_MONOMER
   KEGG R01513

9. 2-Phospho-D-glycerate 2,3-phosphomutase, EC 5.4.2.1, 5.4.2.4
   3-phospho-D-glycerate <=> 2-phospho-D-glycerate  (intracellular)
   Genes: GY4MC1_0417 or GY4MC1_1547 or GY4MC1_2535 or MetaCyc_GHT2_1357_MONOMER or MetaCyc_GHT2_1597_MONOMER or MetaCyc_GHT2_1618_MONOMER or MetaCyc_GHT2_2612_MONOMER or MetaCyc_GHT2_458_MONOMER
   KEGG R01518

10. 2-phospho-D-glycerate hydro-lyase (phosphoenolpyruvate-forming), EC 4.2.1.11
   H2O + phosphoenolpyruvate <=> 2-phospho-D-glycerate  (intracellular)
   Genes: GY4MC1_0418 or MetaCyc_GHT2_459_MONOMER
   KEGG R00658

11. (S)-malate:NAD+ oxidoreductase, EC 1.1.1.299, 1.1.1.37, 1.1.1.38
   H(+) + NADH(2-) + oxaloacetate <=> NAD(+) + (S)-malate  (intracellular)
   Genes: GY4MC1_0835 or MetaCyc_GHT2_3518_MONOMER
   KEGG R00342

12. Formate:NAD+ oxidoreductase, EC 1.2.1.2
   formate + NAD(+) <=> NADH(2-) + CO(2)  (intracellular)
   Genes: GY4MC1_3316 or MetaCyc_GHT2_1892_MONOMER or MetaCyc_GHT2_3416_MONOMER
   KEGG R00519

13. pyruvate:ferredoxin 2-oxidoreductase (CoA-acetylating), EC 1.2.7.-, 1.2.7.1
   H(+) + CO(2) + reduced ferredoxin + acetyl-CoA(4-) <=> CoA + oxidized ferredoxin + pyruvate  (intracellular)
   Genes: GY4MC1_0222 or GY4MC1_0223 or GY4MC1_0224 or GY4MC1_1198 or GY4MC1_1503 or GY4MC1_1504 or GY4MC1_1505 or GY4MC1_1506 or GY4MC1_2278 or GY4MC1_2279 or GY4MC1_2280 or GY4MC1_2429 or GY4MC1_2430 or GY4MC1_2431 or GY4MC1_2838 or GY4MC1_2839 or GY4MC1_2840 or GY4MC1_2841 or GY4MC1_3791 or MetaCyc_GHT2_2676_MONOMER
   KEGG R01196

14. ATP:pyruvate,water phosphotransferase, EC 2.7.9.2
   H2O + pyruvate + ATP <=> 2 H(+) + AMP + phosphoenolpyruvate + phosphate  (intracellular)
   Genes: GY4MC1_0829
   KEGG R00199

15. phosphate:oxaloacetate carboxy-lyase (adding phosphate;phosphoenolpyruvate-forming), EC 4.1.1.31
   H(+) + oxaloacetate + phosphate <=> CO(2) + H2O + phosphoenolpyruvate  (intracellular)
   Genes: GY4MC1_0743
   KEGG R00345

16. formate:NADP+ oxidoreductase, EC 1.2.1.2, 1.2.1.43
   formate + NADP(+) <=> CO(2) + NADPH  (intracellular)
   Genes: GY4MC1_3316 or MetaCyc_GHT2_3416_MONOMER
   KEGG R00134

17. D-Glycerate:NAD+ 2-oxidoreductase, EC 1.1.1.26, 1.1.1.29, 1.1.1.79, 1.1.1.81
   H(+) + NADH(2-) + 3-hydroxypyruvate <=> D-glycerate + NAD(+)  (intracellular)
   Genes: GY4MC1_0528
   KEGG R01388

18. methanol:NAD+ oxidoreductase, EC 1.1.1.244
   H(+) + NADH(2-) + formaldehyde <=> methanol + NAD(+)  (intracellular)
   Genes: GY4MC1_0460
   KEGG R00605

19. Methanol:oxygen oxidereductase, EC 1.1.3.13
   hydrogen peroxide + formaldehyde <=> methanol + dioxygen  (intracellular)
   Genes: GY4MC1_0460
   KEGG R00608

20. methanol:ferricytochrome-c oxidoreductase, EC 1.1.2.7
   2 H(+) + 2 ferrocytochrome c + formaldehyde <=> methanol + 2 ferricytochrome c  (intracellular)
   Genes: GY4MC1_0460
   KEGG R01146

21. acetyl-CoA:phosphate acetyltransferase, EC 2.3.1.8
   CoA + acetyl phosphate(2-) <=> acetyl-CoA(4-) + phosphate  (intracellular)
   Genes: GY4MC1_1868 or GY4MC1_3757 or MetaCyc_GHT2_3875_MONOMER
   KEGG R00230

22. Acetate:CoA ligase (AMP-forming), EC 6.2.1.1
   diphosphate(3-) + AMP + acetyl-CoA(4-) <=> CoA + acetate + ATP  (intracellular)
   Genes: GY4MC1_0787 or GY4MC1_0798 or GY4MC1_0810 or GY4MC1_2262 or MetaCyc_GHT2_2339_MONOMER
   KEGG R00235

23. ATP:acetate phosphotransferase, EC 2.7.2.1, 2.7.2.15
   acetyl phosphate(2-) + ADP <=> acetate + ATP  (intracellular)
   Genes: GY4MC1_0806 or MetaCyc_GHT2_866_MONOMER
   KEGG R00315

24. carbon monoxide dehydrogenase/acetyl-CoA synthase (CODH/ACS), EC 1.2.7.4, 1.2.99.2, 2.1.1.245, 2.3.1.-, 2.3.1.169
   H(+) + acetyl-CoA(4-) + 5,6,7,8-tetrahydromethanopterin(3-) <=> CoA + 5-methyl-5,6,7,8-tetrahydromethanopterin + carbon monoxide(1+)  (intracellular)
   Genes: GY4MC1_1807 or GY4MC1_1808 or GY4MC1_2422 or GY4MC1_2423
   KEGG R09096

25. (R)-2-phospho-3-sulfolactate phosphohydrolase, EC 3.1.3.71
   (2R)-2-O-phosphonato-3-sulfonatolactate(4-) + H2O <=> (R)-3-sulfolactate + phosphate  (intracellular)
   Genes: GY4MC1_2864 or MetaCyc_GHT2_2941_MONOMER
   KEGG R05789

26. O-phospho-L-serine phosphohydrolase, EC 3.1.3.2, 3.1.3.26, 3.1.3.3, 3.1.3.8
   H2O + O-phospho-L-serine <=> L-serine + phosphate  (intracellular)
   Genes: MetaCyc_GHT2_715_MONOMER or MetaCyc_GHT2_1804_MONOMER
   KEGG R00582

27. 5,10-Methylenetetrahydrofolate:glycine hydroxymethyltransferase, EC 2.1.2.1
   (6R)-5,10-methylenetetrahydrofolate + H2O + glycine <=> L-serine + (6S)-5,6,7,8-tetrahydrofolate  (intracellular)
   Genes: GY4MC1_3708 or GY4MC1_1140 or MetaCyc_GHT2_3826_MONOMER
   KEGG R00945

28. 5,10-methylenetetrahydromethanopterin:glycine hydroxymethyltransferase, EC 2.1.2.-, 2.1.2.1
   H2O + glycine + 5,10-methylenetetrahydromethanopterin(3-) <=> L-serine + 5,6,7,8-tetrahydromethanopterin(3-)  (intracellular)
   Genes: GY4MC1_3708
   KEGG R09099

29. L-Serine:glyoxylate aminotransferase, EC 2.6.1.45
   L-serine + glyoxylate <=> glycine + 3-hydroxypyruvate  (intracellular)
   Genes: GY4MC1_3708
   KEGG R00588

30. S-(hydroxymethyl)glutathione synthase, EC 4.4.1.22
   formaldehyde + glutathione <=> S-(hydroxymethyl)glutathione(1-)  (intracellular)
   KEGG R06982